Thymidylate biosynthesis in Mycolicibacterium smegmatis MC2 155

Genome GCF_000015005.1 (Actinomycetota); 5 of 7 orthologous groups present.

- Dcd, dCTP deaminase (COG0717; EC 3.5.4.13): MSMEG_RS03305 (WP_011727114.1, 189 aa)
- Dut, dUTP pyrophosphatase (dUTPase) (COG0756; EC 3.6.1.23): MSMEG_RS13395 (WP_011728566.1, 154 aa)
- ThyA, Thymidylate synthase (COG0207; EC 2.1.1.45): MSMEG_RS12960 (WP_011728518.1, 266 aa)
- ThyX, Thymidylate synthase, FAD-dependent (COG1351; EC 2.1.1.148): MSMEG_RS13015 (WP_011728526.1, 250 aa)
- Tmk, Thymidylate kinase (COG0125; EC 2.7.4.9): MSMEG_RS09100 (WP_011727970.1, 210 aa)
Not found in this genome: NrdD (COG1328), Dut2 (COG4508)
